Organism: Aquidulcibacter paucihalophilus 19MK03-0.1R-21, genome GCA_030285985.1 (Alphaproteobacteria); 8 of 9 orthologous groups of one pathway present.

- SecA, Preprotein translocase subunit SecA (COG0653): KB221_02270 (WIY69859.1, 964 aa)
- SecB, Preprotein translocase subunit SecB (COG1952): KB221_01125 (WIY69640.1, 169 aa)
- SecE, Preprotein translocase subunit SecE (COG0690): KB221_10480 (WIY68521.1, 97 aa)
- SecG, Protein translocase subunit SecG (COG1314): KB221_06985 (WIY70757.1, 138 aa)
- SecY, Preprotein translocase subunit SecY (COG0201): KB221_10935 (WIY68603.1, 462 aa)
- Srp, Signal recognition particle GTPase Srp/Ffh (COG0541): KB221_00865 (WIY69591.1, 507 aa)
- FtsY, Signal recognition particle GTPase FtsY (COG0552): KB221_01850 (WIY69778.1, 311 aa)
- YidC, Membrane protein insertase Oxa1/YidC/SpoIIIJ (COG0706): KB221_02970 (WIY69992.1, 602 aa)
Not found in this genome: Oxa1 (COG1422)

Pathway or system: Sec pathway.
